Novobiocin biosynthesis - Cycloclasticus sp. P1
KEGG pathway cyq00401
Organism: Cycloclasticus sp. P1 (Prokaryotes > Bacteria > other Gammaproteobacteria > Cycloclasticus)
Projected from a reference pathway through KEGG orthologs, so not all of it need apply to this organism.
Class: Metabolism > Biosynthesis of other secondary metabolites

Reactions:
* L-Tyrosine <=> 3-(4-Hydroxyphenyl)pyruvate. L-Tyrosine + 2-Oxoglutarate <=> 3-(4-Hydroxyphenyl)pyruvate + L-Glutamate (R00734, EC 2.6.1.1, 2.6.1.9). Catalysed by aspartate aminotransferase: Q91_0769; histidinol-phosphate aminotransferase: Q91_1632, Q91_0686.
* Prephenate => 3-(4-Hydroxyphenyl)pyruvate. Prephenate + NAD+ <=> 3-(4-Hydroxyphenyl)pyruvate + CO2 + NADH + H+ (R01728, EC 1.3.1.12). Catalysed by prephenate dehydrogenase: tyrA (Q91_0687).
